Pentose phosphate pathway - Stenotrophomonas pavanii
KEGG pathway spaq00030
Organism: Stenotrophomonas pavanii (Prokaryotes > Bacteria > other Gammaproteobacteria > Stenotrophomonas)
Projected from a reference pathway through KEGG orthologs, so not all of it need apply to this organism.
Only part of this genome's gene assignments is listed here.
Class: Metabolism > Carbohydrate metabolism

Pentose phosphate pathway, oxidative phase, glucose-6P => ribulose-5P (module M00006, complete in this genome)
1. beta-D-Glucose 6-phosphate => D-Glucono-1,5-lactone 6-phosphate. beta-D-Glucose 6-phosphate + NADP+ <=> D-Glucono-1,5-lactone 6-phosphate + NADPH + H+ (R02736, EC 1.1.1.363, 1.1.1.49). Catalysed by glucose-6-phosphate 1-dehydrogenase: zwf (STNY_R16510). Alternatively: beta-D-Glucose 6-phosphate + NAD+ <=> D-Glucono-1,5-lactone 6-phosphate + NADH + H+ (R10907, EC 1.1.1.363). Catalysed by glucose-6-phosphate 1-dehydrogenase: zwf.
2. D-Glucono-1,5-lactone 6-phosphate => 6-Phospho-D-gluconate. D-Glucono-1,5-lactone 6-phosphate + H2O <=> 6-Phospho-D-gluconate (R02035, EC 3.1.1.31). Catalysed by 6-phosphogluconolactonase: pgl (STNY_R16490).
3. 6-Phospho-D-gluconate => D-Ribulose 5-phosphate. 6-Phospho-D-gluconate + NADP+ <=> D-Ribulose 5-phosphate + CO2 + NADPH + H+ (R01528, EC 1.1.1.44). Catalysed by 6-phosphogluconate dehydrogenase: gnd (STNY_R36530). Alternatively: 6-Phospho-D-gluconate + NAD+ <=> D-Ribulose 5-phosphate + CO2 + NADH + H+ (R10221, EC 1.1.1.343). Catalysed by 6-phosphogluconate dehydrogenase: gnd.

Pentose phosphate pathway, non-oxidative phase, fructose-6P => ribose-5P (module M00007, complete in this genome)
1. D-Fructose 6-phosphate + D-Glyceraldehyde 3-phosphate <=> D-Erythrose 4-phosphate + D-Xylulose 5-phosphate (R01067, EC 2.2.1.1). Catalysed by transketolase: tkt (STNY_R34440).
2. D-Erythrose 4-phosphate + D-Fructose 6-phosphate <=> Sedoheptulose 7-phosphate + D-Glyceraldehyde 3-phosphate. Reaction R08575.
3. Sedoheptulose 7-phosphate + D-Glyceraldehyde 3-phosphate <=> D-Ribose 5-phosphate + D-Xylulose 5-phosphate (R01641, EC 2.2.1.1). Catalysed by transketolase: tkt.
4. D-Xylulose 5-phosphate <=> D-Ribulose 5-phosphate. Reaction R01529.
5. D-Ribulose 5-phosphate <=> D-Ribose 5-phosphate. D-Ribose 5-phosphate <=> D-Ribulose 5-phosphate (R01056, EC 5.3.1.6). Catalysed by ribose 5-phosphate isomerase A: rpiA (STNY_R34970).

Pentose phosphate pathway (Pentose phosphate cycle) (module M00004, partly present)
1. beta-D-Glucose 6-phosphate => D-Glucono-1,5-lactone 6-phosphate. Reaction R02736 (zwf), as in step 1 of module M00006. Alternatively: Reaction R10907 (zwf), as in step 1 of module M00006.
2. D-Glucono-1,5-lactone 6-phosphate => 6-Phospho-D-gluconate. Reaction R02035 (pgl), as in step 2 of module M00006.
3. 6-Phospho-D-gluconate => D-Ribulose 5-phosphate. Reaction R01528 (gnd), as in step 3 of module M00006. Alternatively: Reaction R10221 (gnd), as in step 3 of module M00006.
4. D-Ribulose 5-phosphate <=> D-Xylulose 5-phosphate. Reaction R01529.
5. From the product of step 3: D-Ribulose 5-phosphate <=> D-Ribose 5-phosphate. Reaction R01056 (rpiA), as in step 5 of module M00007.
6. D-Ribose 5-phosphate + D-Xylulose 5-phosphate <=> Sedoheptulose 7-phosphate + D-Glyceraldehyde 3-phosphate. Reaction R01641 (tkt), as in step 3 of module M00007.
7. Sedoheptulose 7-phosphate + D-Glyceraldehyde 3-phosphate <=> D-Erythrose 4-phosphate + D-Fructose 6-phosphate. Reaction R08575.
8. D-Erythrose 4-phosphate + D-Xylulose 5-phosphate <=> D-Fructose 6-phosphate + D-Glyceraldehyde 3-phosphate. Reaction R01067 (tkt), as in step 1 of module M00007.
9. D-Fructose 6-phosphate <=> alpha-D-Glucose 6-phosphate. alpha-D-Glucose 6-phosphate <=> D-Fructose 6-phosphate (R13199, EC 5.3.1.9). Catalysed by glucose-6-phosphate isomerase: pgi (STNY_R16410).
10. alpha-D-Glucose 6-phosphate <=> beta-D-Glucose 6-phosphate (R02739, EC 5.3.1.9). Catalysed by glucose-6-phosphate isomerase: pgi.

Further reactions
D-Fructose 6-phosphate => D-Fructose 1,6-bisphosphate. ATP + D-Fructose 6-phosphate <=> ADP + D-Fructose 1,6-bisphosphate (R00756, EC 2.7.1.11). Catalysed by ATP-dependent phosphofructokinase / diphosphate-dependent phosphofructokinase: STNY_R35170.
D-Fructose 1,6-bisphosphate <=> D-Glyceraldehyde 3-phosphate. D-Fructose 1,6-bisphosphate <=> Glycerone phosphate + D-Glyceraldehyde 3-phosphate (R01068, EC 4.1.2.13). Catalysed by fructose-bisphosphate aldolase, class I: STNY_R34260.
2-Dehydro-3-deoxy-6-phospho-D-gluconate <=> D-Glyceraldehyde 3-phosphate + Pyruvate (R05605, EC 4.1.2.14). Catalysed by 2-dehydro-3-deoxyphosphogluconate aldolase / (4S)-4-hydroxy-2-oxoglutarate aldolase: eda (STNY_R00300), eda (STNY_R16470).
D-Fructose 6-phosphate <=> D-Fructose 1,6-bisphosphate. Diphosphate + D-Fructose 6-phosphate <=> Orthophosphate + D-Fructose 1,6-bisphosphate (R00764, EC 2.7.1.90). Catalysed by ATP-dependent phosphofructokinase / diphosphate-dependent phosphofructokinase: STNY_R35170.
D-Fructose 1,6-bisphosphate => D-Fructose 6-phosphate. D-Fructose 1,6-bisphosphate + H2O <=> D-Fructose 6-phosphate + Orthophosphate (R00762, EC 3.1.3.11). Catalysed by fructose-1,6-bisphosphatase I: STNY_R00210.
alpha-D-Glucose 6-phosphate <=> beta-D-Fructose 6-phosphate (R02740, EC 5.3.1.9). Catalysed by glucose-6-phosphate isomerase: pgi.
D-Gluconic acid <=> 2-Keto-D-gluconic acid. D-Gluconic acid + NADP+ <=> 2-Keto-D-gluconic acid + NADPH + H+ (R01739, EC 1.1.1.215). Catalysed by glyoxylate/hydroxypyruvate/2-ketogluconate reductase: STNY_R30320.
D-Ribose <=> D-Ribose 5-phosphate. ATP + D-Ribose <=> ADP + D-Ribose 5-phosphate (R01051, EC 2.7.1.15). Catalysed by ribokinase: STNY_R07080.
Deoxyribose <=> 2-Deoxy-D-ribose 5-phosphate. 2-Deoxy-D-ribose 5-phosphate + ADP <=> Deoxyribose + ATP (R02750, EC 2.7.1.15). Catalysed by ribokinase: STNY_R07080.

Modules complete in this genome
Pentose phosphate pathway, oxidative phase, glucose-6P => ribulose-5P (M00006)
Pentose phosphate pathway, non-oxidative phase, fructose-6P => ribose-5P (M00007)
Entner-Doudoroff pathway, glucose-6P => glyceraldehyde-3P + pyruvate (M00008)
